Pinene, camphor and geraniol degradation - Paraburkholderia phenoliruptrix
KEGG pathway bpx00907
Organism: Paraburkholderia phenoliruptrix (Prokaryotes > Bacteria > Betaproteobacteria > Paraburkholderia)
The steps and any description are KEGG's general ones. This genome's genes are matched to them by orthology.
Class: Metabolism > Metabolism of terpenoids and polyketides

Reactions
  3-Hydroxy-3-(4-methylpent-3-en-1-yl)glutaryl-CoA => 7-Methyl-3-oxo-6-octenoyl-CoA. 3-Hydroxy-3-(4-methylpent-3-en-1-yl)glutaryl-CoA <=> 7-Methyl-3-oxo-6-octenoyl-CoA + Acetate (R08090, EC 4.1.3.4). Catalysed by hydroxymethylglutaryl-CoA lyase: BUPH_04076, BUPH_05592, BUPH_01362, BUPH_04807, BUPH_04396.
  7-Methyl-3-oxo-6-octenoyl-CoA => 5-Methylhex-4-enoyl-CoA. 7-Methyl-3-oxo-6-octenoyl-CoA + CoA <=> 5-Methylhex-4-enoyl-CoA + Acetyl-CoA (R08091, EC 2.3.1.16). Catalysed by acetyl-CoA acyltransferase: BUPH_04268.
  (2E)-5-Methylhexa-2,4-dienoyl-CoA => 3-Hydroxy-5-methylhex-4-enoyl-CoA. (2E)-5-Methylhexa-2,4-dienoyl-CoA + H2O <=> 3-Hydroxy-5-methylhex-4-enoyl-CoA (R08093, EC 4.2.1.17). Catalysed by enoyl-CoA hydratase: BUPH_06219.
  5-Methyl-3-oxo-4-hexenoyl-CoA => 3-Methylcrotonyl-CoA. 5-Methyl-3-oxo-4-hexenoyl-CoA + CoA <=> 3-Methylcrotonyl-CoA + Acetyl-CoA (R08095, EC 2.3.1.16). Catalysed by acetyl-CoA acyltransferase: BUPH_04268.
  cis-2-Methyl-5-isopropylhexa-2,5-dienoyl-CoA => 3-Hydroxy-2,6-dimethyl-5-methylene-heptanoyl-CoA. cis-2-Methyl-5-isopropylhexa-2,5-dienoyl-CoA + H2O <=> 3-Hydroxy-2,6-dimethyl-5-methylene-heptanoyl-CoA (R06411, EC 4.2.1.17). Catalysed by enoyl-CoA hydratase: BUPH_06219.
  trans-2-Methyl-5-isopropylhexa-2,5-dienoyl-CoA => 3-Hydroxy-2,6-dimethyl-5-methylene-heptanoyl-CoA. trans-2-Methyl-5-isopropylhexa-2,5-dienoyl-CoA + H2O <=> 3-Hydroxy-2,6-dimethyl-5-methylene-heptanoyl-CoA (R06412, EC 4.2.1.17). Catalysed by enoyl-CoA hydratase: BUPH_06219.
